EMBL GEMs Roseivivax halodurans JCM 10272: Nucleotides
Organism: Roseivivax halodurans JCM 10272
4 reactions and 2 genes.
The model file names no subsystems; reactions are grouped by the subsystem or pathway that their identifiers have in BiGG, VMH, KEGG or MetaCyc, so a group may be only a fragment of its pathway.

1. Adenylate kinase (d form)
   DAMP + DATP ⇌ 2 DADP  (cytosol)
   Genes: WP_037257995.1

2. Adenylate kinase
   CMP + CTP ⇌ 2 CDP  (cytosol)
   Genes: WP_037257995.1

3. Adenylate kinase
   CTP + DCMP ⇌ CDP + DCDP  (cytosol)
   Genes: WP_037257995.1

4. Sulfate adenylyltransferase, EC 2.7.7.4
   ATP + H+ + Sulfate → Adenosine 5'-phosphosulfate + Diphosphate  (cytosol)
   Genes: WP_037264721.1

Genes: WP_037257995.1, WP_037264721.1